# RNA polymerase - Clostridium kluyveri DSM 555
KEGG pathway ckl03020
Organism: Clostridium kluyveri DSM 555 (Prokaryotes > Bacteria > Clostridia > Clostridium)
Projected from a reference pathway through KEGG orthologs, so not all of it need apply to this organism.
Class: Genetic Information Processing > Transcription

## Genes
- rpoB (CKL_0216): RpoB [K03043; EC 2.7.7.6]
- rpoC (CKL_0217): RpoC [K03046; EC 2.7.7.6]
- rpoA (CKL_0252): RpoA [K03040; EC 2.7.7.6]
- CKL_1366: Predicted DNA-directed RNA polymerase omega chain [K03060; EC 2.7.7.6]
